Organism: Serinus canaria. Proteins placed by automatic annotation (unreviewed entries).

Sub-pathway: FAD from FMN
Step 1 of 1: FAD synthase (EC 2.7.7.2). Genes: FLAD1 (A0A8C9NG36)
  FMN + ATP + H(+) = FAD + diphosphate [RHEA:17237]

Pathway: FAD biosynthesis (cofactor biosynthesis) in Serinus canaria.
